Methylglyoxal degradation in Kushneria sinocarnis

Class: Secondary metabolite metabolism. Proteins placed by automatic annotation (unreviewed entries).

Sub-pathway: (R)-lactate from methylglyoxal
Step 2 of 2: hydroxyacylglutathione hydrolase (EC 3.1.2.6). Genes: gloB (C7446_1185, A0A420WYE1)
  an S-(2-hydroxyacyl)glutathione + H2O = a 2-hydroxy carboxylate + glutathione + H(+) [RHEA:21864]

Not placed at a step:
Other members. Genes: C7446_1926 (A0A420WWB2)
